CoA synthesis in Bacillus pumilus SAFR 032
Subsystem of AGORA2 Bacillus pumilus SAFR 032, a genome-scale metabolic model of Bacillus pumilus SAFR 032, version 2.01. It holds 12 reactions and 13 genes.

- apoprotein + CoA → acyl carrier protein + H+ + adenosine 3,5-bismonophosphate(4-) in the cytosol. acyl-carrier protein synthase (EC 2.7.8.7), encoded by acpS [BPUM_RS02360] or BPUM_RS16020 [WP_012011457.1].
- ATP + pantetheine ⇌ ADP + H+ + Pantetheine 4-phosphate in the cytosol. ATP:Pantothenate 4-Phosphotransferase (EC 2.7.1.33), encoded by coaA [BPUM_RS10540].
- ATP + H+ + Pantetheine 4-phosphate → Dephospho-CoA + Diphosphate in the cytosol. Phosphopantetheine Adenylyltransferase (Ec 2.7.7.3), encoded by (coaD [BPUM_RS07040] or coaD [WP_012009853.1]) or (rfbF [WP_012009212.1] or rfbF [BPUM_RS03510]).
- ATP + Dephospho-CoA → ADP + CoA + H+ in the cytosol. Dephospho Coenzyme A Kinase (EC 2.7.1.24), encoded by coaE [BPUM_RS12680] or coaE [WP_012010854.1].
- 2-Dehydropantoate ⇌ 3-methyl-2-oxobutanoate + formaldehyde in the cytosol. 2 dehydropantoate formaldehyde lyase 3 methyl 2 oxobutanoate forming, encoded by purH [BPUM_RS03170].
- 3-methyl-2-oxobutanoate + H2O + 5,10-Methylenetetrahydrofolate → 2-Dehydropantoate + 5,6,7,8-Tetrahydrofolate in the cytosol. 3-methyl-2-oxobutanoate hydroxymethyltransferase (EC 2.1.2.11), encoded by (panB [WP_012010358.1] or panB [BPUM_RS09905]) or purH [BPUM_RS03170].
- 2-Dehydropantoate + H+ + NADPH ⇌ NADP+ + (R)-Pantoate in the cytosol. 2 dehydropantoate 2 reductase (EC 1.1.1.169), encoded by (ilvC [BPUM_RS12295] or ilvC [WP_012010791.1]) or (BPUM_RS07085 [WP_012009860.1] or BPUM_RS07085) or (BPUM_RS07085 [WP_012009860.1] or BPUM_RS07085).
- beta-alanine + ATP + (R)-Pantoate → AMP + H+ + (R)-Pantothenate + Diphosphate in the cytosol. pantothenate synthase (EC 6.3.2.1), encoded by panC [BPUM_RS09900] or panC [WP_012010357.1].
- ATP + (R)-Pantothenate → D-4-Phosphopantothenate + ADP + H+ in the cytosol. Pantothenate Kinase (EC 2.7.1.33), encoded by BPUM_RS00430 or coaA [BPUM_RS10540] or coaA [BPUM_RS10540].
- D-4-Phosphopantothenate + ATP + L-cysteine → N-((R)-4-Phosphopantothenoyl)-L-cysteine + AMP + H+ + Diphosphate in the cytosol. Phosphopantothenate-Cysteine Ligase (EC 6.3.2.-, 6.3.2.5), encoded by coaBC [BPUM_RS07410].
- N-((R)-4-Phosphopantothenoyl)-L-cysteine + H+ → CO2 + Pantetheine 4-phosphate in the cytosol. Phosphopantothenoylcysteine Decarboxylase (EC 4.1.1.36), encoded by (coaBC [WP_012009912.1] or coaBC [BPUM_RS07410]) and coaBC [BPUM_RS07410].
- D-4-Phosphopantothenate + CTP + L-cysteine → N-((R)-4-Phosphopantothenoyl)-L-cysteine + CMP + H+ + Diphosphate in the cytosol. (R)-4-Phosphopantothenate:L-Cysteine Ligase Ec:6.3.2.5, encoded by coaBC [BPUM_RS07410].